Organism: Streptomyces variegatus. Proteins placed by automatic annotation (unreviewed entries).

Member: CDP-diacylglycerol--glycerol-3-phosphate 1-phosphatidyltransferase (EC 2.7.8.5). Genes: UK15_11945 (A0A0M2GVV6)
  a CDP-1,2-diacyl-sn-glycerol + sn-glycerol 3-phosphate = a 1,2-diacyl-sn-glycero-3-phospho-(1'-sn-glycero-3'-phosphate) + CMP + H(+) [RHEA:12593]
Other members. Genes: UK15_32635 (A0A0M2GDS0)

Pathway: phospholipid metabolism (lipid metabolism) in Streptomyces variegatus.
